Organism: Oryza sativa Japonica Group
Source: PlantRegMap (part 8 of 10)

Genes with the motif in their promoter, continued:
LOC_Os09g19380, LOC_Os12g40550, LOC_Os07g43010, LOC_Os12g18170, LOC_Os01g52080, LOC_Os01g11000, LOC_Os10g24250, LOC_Os11g39800, LOC_Os01g47480, LOC_Os02g15870, LOC_Os01g34490, LOC_Os09g36660, LOC_Os04g59600, LOC_Os01g07930, LOC_Os07g25980, LOC_Os06g36210, LOC_Os01g42600, LOC_Os10g07440, LOC_Os05g34120, LOC_Os01g48150, LOC_Os06g46680, LOC_Os02g07850, LOC_Os09g37680, LOC_Os01g18660, LOC_Os03g30230,
LOC_Os03g27980, LOC_Os03g04330, LOC_Os06g33549, LOC_Os04g08320, LOC_Os02g39470, LOC_Os09g11550, LOC_Os06g41050, LOC_Os07g12750, LOC_Os06g09060, LOC_Os08g38000, LOC_Os06g22070, LOC_Os08g40630, LOC_Os05g11120, LOC_Os06g31100, LOC_Os07g18090, LOC_Os02g08330, LOC_Os07g47520, LOC_Os11g37980, LOC_Os01g06400, LOC_Os06g16919, LOC_Os03g33090, LOC_Os02g27610, LOC_Os07g34280, LOC_Os11g43330, LOC_Os07g32160,
LOC_Os02g11740, LOC_Os10g30130, LOC_Os04g42200, LOC_Os10g40900, LOC_Os07g44360, LOC_Os11g39060, LOC_Os07g42160, LOC_Os08g41630, LOC_Os12g31320, LOC_Os11g32900, LOC_Os12g16450, LOC_Os07g46770, LOC_Os07g13050, LOC_Os07g30010, LOC_Os10g38420, LOC_Os03g32526, LOC_Os01g71510, LOC_Os12g23820, LOC_Os03g15290, LOC_Os08g39650, LOC_Os11g46250, LOC_Os01g22650, LOC_Os01g52020, LOC_Os12g38610, LOC_Os01g47500,
LOC_Os12g02000, LOC_Os08g06344, LOC_Os07g05680, LOC_Os07g19390, LOC_Os07g06644, LOC_Os01g12920, LOC_Os02g49570, LOC_Os09g29950, LOC_Os03g64210, LOC_Os03g19720, LOC_Os05g24510, LOC_Os01g27510, LOC_Os05g43040, LOC_Os10g41280, LOC_Os02g27340, LOC_Os04g44090, LOC_Os06g07230, LOC_Os07g46620, LOC_Os11g10820, LOC_Os07g22390, LOC_Os02g03230, LOC_Os03g26210, LOC_Os02g37900, LOC_Os03g30350, LOC_Os04g21260,
LOC_Os06g01180, LOC_Os06g22110, LOC_Os12g04010, LOC_Os07g16350, LOC_Os07g12400, LOC_Os10g29210, LOC_Os01g07260, LOC_Os01g46690, LOC_Os06g13839, LOC_Os03g13480, LOC_Os05g19160, LOC_Os10g18220, LOC_Os12g35220, LOC_Os07g40800, LOC_Os01g39020, LOC_Os09g19920, LOC_Os09g14550, LOC_Os06g42050, LOC_Os11g18160, LOC_Os02g42280, LOC_Os10g12330, LOC_Os08g05300, LOC_Os04g50208, LOC_Os05g46290, LOC_Os12g41640,
LOC_Os12g25400, LOC_Os07g28670, LOC_Os04g33310, LOC_Os02g50650, LOC_Os03g32200, LOC_Os12g42820, LOC_Os01g13720, LOC_Os08g21920, LOC_Os09g30200, LOC_Os01g21780, LOC_Os03g20420, LOC_Os02g07310, LOC_Os04g28090, LOC_Os04g34960, LOC_Os03g60240, LOC_Os10g34270, LOC_Os04g23210, LOC_Os12g37090, LOC_Os09g23990, LOC_Os09g19830, LOC_Os09g32095, LOC_Os03g48080, LOC_Os09g24610, LOC_Os02g29970, LOC_Os03g21220,
LOC_Os07g07440, CRO1, LOC_Os02g05710, LOC_Os10g29640, LOC_Os10g09950, LOC_Os02g36749, LOC_Os06g22690, LOC_Os01g54870, LOC_Os11g31630, LOC_Os02g15850, LOC_Os11g39220, LOC_Os11g35070, LOC_Os11g08060, LOC_Os10g29020, LOC_Os08g39000, LOC_Os01g08570, LOC_Os09g34120, LOC_Os01g70090, LOC_Os03g30280, LOC_Os06g34540, LOC_Os08g31900, LOC_Os03g62750, LOC_Os12g17830, LOC_Os01g02860, LOC_Os05g05690,
LOC_Os01g60170, LOC_Os12g06970, LOC_Os01g15270, LOC_Os10g22830, LOC_Os06g38360, LOC_Os11g37810, LOC_Os07g32550, LOC_Os04g24520, LOC_Os08g10780, LOC_Os11g25020, LOC_Os07g06440, LOC_Os09g18280, LOC_Os11g06860, LOC_Os01g73680, LOC_Os11g45110, LOC_Os08g04600, LOC_Os01g49680, LOC_Os05g17250, LOC_Os12g22920, LOC_Os06g31660, LOC_Os01g04840, LOC_Os11g20530, LOC_Os02g44710, LOC_Os02g12720, LOC_Os08g32940,
LOC_Os08g38289, LOC_Os05g02740, LOC_Os10g41200, LOC_Os10g28230, LOC_Os10g28820, LOC_Os01g61814, LOC_Os03g06960, LOC_Os02g10710, LOC_Os02g37350, LOC_Os02g54820, LOC_Os05g17690, LOC_Os03g20050, LOC_Os02g06584, LOC_Os02g49650, LOC_Os04g41450, LOC_Os09g28930, LOC_Os01g56140, LOC_Os12g01750, LOC_Os07g01190, LOC_Os06g38250, LOC_Os12g10100, LOC_Os11g26420, LOC_Os02g12410, LOC_Os07g14180, LOC_Os10g36430,
LOC_Os11g45030, LOC_Os04g03220, LOC_Os01g67200, LOC_Os12g30630, LOC_Os05g30430, LOC_Os05g33870, LOC_Os03g60750, LOC_Os08g42690, LOC_Os01g37410, LOC_Os11g39660, LOC_Os02g27100, LOC_Os01g43210, LOC_Os08g19110, LOC_Os09g12500, LOC_Os03g53630, LOC_Os01g48290, LOC_Os03g22070, LOC_Os09g04670, LOC_Os04g24930, LOC_Os10g07970, LOC_Os10g15164, LOC_Os02g37030, LOC_Os06g46890, LOC_Os08g44280, LOC_Os03g08660,
LOC_Os11g04590, LOC_Os07g27680, LOC_Os05g06670, LOC_Os02g32000, LOC_Os01g20720, LOC_Os01g25560, LOC_Os09g02300, LOC_Os06g06530, LOC_Os02g57430, LOC_Os05g32940, LOC_Os03g18580, LOC_Os01g36690, LOC_Os04g04410, LOC_Os01g54960, LOC_Os09g16010, LOC_Os03g46480, LOC_Os11g31200, LOC_Os06g49790, LOC_Os07g14090, LOC_Os03g51390, LOC_Os09g17780, LOC_Os02g39370, LOC_Os02g05730, LOC_Os04g03530, LOC_Os01g33070,
LOC_Os03g29584, LOC_Os06g09080, LOC_Os02g03520, LOC_Os02g58200, LOC_Os05g03240, LOC_Os10g01060, LOC_Os08g08230, LOC_Os12g40860, LOC_Os08g20280, LOC_Os11g05140, LOC_Os08g34620, LOC_Os05g23030, LOC_Os04g52560, LOC_Os12g15280, LOC_Os01g42460, LOC_Os08g06360, LOC_Os06g42310, LOC_Os07g44560, LOC_Os11g45170, LOC_Os01g42490, LOC_Os01g09140, LOC_Os12g24170, LOC_Os10g15120, LOC_Os02g37150, LOC_Os02g39300,
LOC_Os11g36300, LOC_Os07g14330, LOC_Os02g23850, LOC_Os02g26680, LOC_Os07g47470, LOC_Os05g12020, LOC_Os06g16220, LOC_Os11g17504, LOC_Os12g13320, LOC_Os09g21160, LOC_Os01g16550, LOC_Os07g47410, LOC_Os01g22480, LOC_Os08g43120, LOC_Os08g44180, LOC_Os04g17190, LOC_Os02g13990, LOC_Os06g43950, LOC_Os09g25865, LOC_Os08g41380, LOC_Os04g26620, LOC_Os11g31230, LOC_Os01g03770, LOC_Os05g45440, LOC_Os11g01280,
LOC_Os12g10150, LOC_Os11g42390, LOC_Os02g49380, LOC_Os03g47470, LOC_Os08g40410, LOC_Os07g10139, LOC_Os06g39200, LOC_Os12g16640, LOC_Os11g36260, LOC_Os05g40430, LOC_Os04g39700, LOC_Os05g25520, LOC_Os07g13880, LOC_Os04g08240, LOC_Os02g58010, LOC_Os04g29060, LOC_Os10g39790, LOC_Os09g15400, LOC_Os06g50890, LOC_Os09g27860, LOC_Os04g12550, LOC_Os12g37830, LOC_Os10g36580, LOC_Os05g41570, LOC_Os02g12654,
LOC_Os10g15030, LOC_Os12g35650, LOC_Os10g17930, LOC_Os05g38000, LOC_Os03g50090, LOC_Os01g68545, IRX14, LOC_Os11g02230, LOC_Os05g13680, LOC_Os05g17050, LOC_Os02g56200, LOC_Os10g22130, LOC_Os12g31690, LOC_Os08g07790, LOC_Os02g01740, LOC_Os11g26830, LOC_Os07g20310, LOC_Os04g42220, LOC_Os03g53220, LOC_Os02g09460, LOC_Os11g33440, LOC_Os06g43210, LOC_Os11g12610, LOC_Os08g34710, LOC_Os12g10200,
LOC_Os07g18420, LOC_Os05g19680, LOC_Os02g16640, LOC_Os02g44180, LOC_Os12g07870, LOC_Os11g26730, LOC_Os10g36860, LOC_Os07g36840, LOC_Os03g60360, LOC_Os07g23244, LOC_Os05g50050, LOC_Os07g44790, LOC_Os07g39770, LOC_Os11g30540, LOC_Os10g11160, LOC_Os08g24940, LOC_Os03g50410, LOC_Os12g27120, LOC_Os05g11990, LOC_Os03g42334, LOC_Os08g11050, LOC_Os12g35390, LOC_Os03g05510, LOC_Os08g16840, LOC_Os05g08790,
LOC_Os08g27720, LOC_Os04g12780, LOC_Os07g36680, LOC_Os03g11600, LOC_Os01g06760, LOC_Os07g34470, LOC_Os05g04850, LOC_Os03g18980, LOC_Os07g05270, LOC_Os06g21480, LOC_Os04g03910, LOC_Os09g25220, LOC_Os10g37090, LOC_Os05g47620, LOC_Os05g14034, LOC_Os11g27390, LOC_Os02g48690, LOC_Os02g44270, LOC_Os02g02080, LOC_Os04g17740, LOC_Os01g64510, LOC_Os07g31440, LOC_Os05g02030, LOC_Os11g46010, LOC_Os01g06510,
PHR2, LOC_Os05g12808, LOC_Os12g19260, LOC_Os03g50500, LOC_Os07g27620, LOC_Os01g17150, LOC_Os02g56710, LOC_Os11g08350, LOC_Os08g25480, LOC_Os05g35080, LOC_Os11g05310, LOC_Os06g35580, LOC_Os01g47610, LOC_Os02g28860, LOC_Os06g51300, LOC_Os01g64630, LOC_Os05g08230, LOC_Os12g16280, LOC_Os06g13910, LOC_Os04g49780, LOC_Os02g45630, LOC_Os10g40530, LOC_Os03g55330, LOC_Os02g14400, LOC_Os12g07060,
LOC_Os01g15780, LOC_Os03g18820, LOC_Os06g49620, LOC_Os10g42170, LOC_Os05g32480, LOC_Os04g35020, LOC_Os02g21240, LOC_Os11g07620, LOC_Os12g26680, LOC_Os02g46956, LOC_Os06g41680, LOC_Os06g03770, LOC_Os01g39220, LOC_Os03g08140, LOC_Os01g36120, LOC_Os11g02770, LOC_Os08g32680, LOC_Os02g26330, LOC_Os02g14980, LOC_Os09g22490, LOC_Os10g31520, LOC_Os09g16250, LOC_Os06g45680, LOC_Os01g04600, LOC_Os08g07840,
LOC_Os01g05120, LOC_Os03g31044, LOC_Os12g36950, LOC_Os06g25000, LOC_Os01g15210, LOC_Os07g45100, LOC_Os05g19650, LOC_Os08g01600, LOC_Os04g47680, LOC_Os01g62360, LOC_Os07g43070, LOC_Os01g46870, LOC_Os01g45380, LOC_Os07g47640, LOC_Os08g31340, LOC_Os05g11550, LOC_Os03g23900, LOC_Os08g09650, LOC_Os10g35550, LOC_Os04g48630, LOC_Os05g41000, LOC_Os07g34270, LOC_Os11g02450, LOC_Os04g43870, LOC_Os11g18280,
LOC_Os01g38520, LOC_Os03g38010, LOC_Os11g40230, LOC_Os04g06980, LOC_Os04g21110, LOC_Os04g26540, LOC_Os03g29630, LOC_Os06g12600, LOC_Os01g67570, LOC_Os08g21869, LOC_Os11g42900, LOC_Os06g10810, LOC_Os03g44300, LOC_Os05g09030, LOC_Os02g09230, LOC_Os12g32150, LOC_Os03g14410, LOC_Os09g13970, LOC_Os12g39670, LOC_Os02g18720, LOC_Os01g50370, LOC_Os11g03120, LOC_Os12g35250, LOC_Os01g42690, LOC_Os09g10960,
LOC_Os07g40390, LOC_Os07g09230, LOC_Os10g27470, LOC_Os10g23980, LOC_Os06g41720, LOC_Os01g68310, LOC_Os10g28770, LOC_Os07g19400, LOC_Os03g16718, LOC_Os07g32230, LOC_Os08g10240, LOC_Os06g07190, LOC_Os04g09750, LOC_Os05g48510, LOC_Os04g25480, LOC_Os04g34740, LOC_Os05g49790, LOC_Os01g09260, LOC_Os02g05210, LOC_Os04g31710, LOC_Os04g28250, LOC_Os12g06500, LOC_Os11g14740, LOC_Os12g02470, LOC_Os06g48235,
LOC_Os10g37400, LOC_Os04g32720, LOC_Os02g51510, LOC_Os11g30040, LOC_Os04g32890, LOC_Os06g12160, LOC_Os06g49650, LOC_Os02g15360, LOC_Os03g16560, LOC_Os03g59920, LOC_Os02g17420, LOC_Os12g42000, LOC_Os09g39400, LOC_Os02g52316, LOC_Os01g36840, LOC_Os02g47260, LOC_Os05g09460, LOC_Os07g33170, LOC_Os06g43540, LOC_Os03g31390, LOC_Os07g25480, LOC_Os08g37140, LOC_Os01g69160, LOC_Os08g43470, LOC_Os04g55610,
LOC_Os11g32090, LOC_Os02g04460, LOC_Os08g35830, LOC_Os02g09590, LOC_Os02g54910, LOC_Os01g05510, LOC_Os02g49190, LOC_Os03g61530, LOC_Os08g33190, LOC_Os12g17890, LOC_Os10g18700, LOC_Os05g37320, LOC_Os04g23849, LOC_Os10g20500, LOC_Os04g05050, LOC_Os04g06670, LOC_Os01g41760, LOC_Os07g39400, LOC_Os03g42360, LOC_Os01g05540, LOC_Os06g44660, LOC_Os02g26960, LOC_Os12g12650, LOC_Os02g10630, LOC_Os10g27350,
LOC_Os12g38520, LOC_Os01g65904, LOC_Os02g21680, LOC_Os09g20470, LOC_Os01g06290, LOC_Os05g10370, LOC_Os09g20300, LOC_Os11g04220, LOC_Os06g43710, LOC_Os08g38640, LOC_Os01g38450, LOC_Os03g38140, LOC_Os09g30000, LOC_Os01g36100, LOC_Os03g63250, LOC_Os02g51830, LOC_Os09g04450, LOC_Os07g45330, LOC_Os02g57170, LOC_Os11g35050, LOC_Os08g13630, LOC_Os06g37430, LOC_Os01g10600, LOC_Os01g51230, LOC_Os05g33020,
LOC_Os10g40240, LOC_Os01g74460, LOC_Os07g05520, LOC_Os10g07380, LOC_Os06g11330, LOC_Os03g57010, LOC_Os06g14180, LOC_Os09g10300, LOC_Os01g42510, LOC_Os09g16320, LOC_Os01g07364, LOC_Os07g07590, LOC_Os05g27160, LOC_Os04g26200, LOC_Os05g51920, LOC_Os08g41710, LOC_Os06g06870, LOC_Os02g21870, LOC_Os02g27870, LOC_Os07g13540, LOC_Os04g55899, LOC_Os08g33900, LOC_Os05g24280, LOC_Os02g52934, LOC_Os05g17230,
LOC_Os01g14960, LOC_Os05g02760, LOC_Os06g16620, LOC_Os06g06590, LOC_Os12g30690, LOC_Os10g26340, LOC_Os04g44690, LOC_Os06g38920, LOC_Os01g21990, LOC_Os04g32090, LOC_Os09g36619, LOC_Os01g64540, LOC_Os12g40780, LOC_Os01g18560, LOC_Os03g16110, LOC_Os04g53994, LOC_Os03g58380, ChrSy.fgenesh.gene.50, LOC_Os05g33530, LOC_Os08g19320, LOC_Os12g40830, LOC_Os02g43620, LOC_Os01g16620, LOC_Os02g55380, LOC_Os01g13890,
LOC_Os01g53830, LOC_Os04g29440, LOC_Os10g40559, LOC_Os04g40330, LOC_Os12g42739, LOC_Os02g33140, LOC_Os02g28250, LOC_Os12g05640, LOC_Os04g18570, LOC_Os08g24920, LOC_Os02g13970, LOC_Os12g08010, LOC_Os03g63640, LOC_Os01g27020, LOC_Os11g15130, LOC_Os04g17370, LOC_Os11g28820, LOC_Os03g63930, LOC_Os03g39284, LOC_Os10g42320, LOC_Os06g02270, LOC_Os07g43860, LOC_Os10g39800, ChrSy.fgenesh.gene.85, LOC_Os05g45640,
LOC_Os09g33950, LOC_Os11g40170, LOC_Os02g27250, LOC_Os08g15460, LOC_Os02g21090, LOC_Os01g19190, LOC_Os10g06650, LOC_Os07g36100, LOC_Os11g10790, LOC_Os11g11120, LOC_Os07g15550, LOC_Os12g21784, LOC_Os12g37250, LOC_Os02g43010, LOC_Os06g45130, LOC_Os01g31780, LOC_Os01g07110, LOC_Os03g33380, LOC_Os06g16360, LOC_Os05g08920, LOC_Os08g22018, LOC_Os04g19590, LOC_Os02g33560, LOC_Os10g30460, LOC_Os02g47230,
LOC_Os09g12510, LOC_Os12g12150, LOC_Os05g15700, LOC_Os08g27260, LOC_Os07g12460, LOC_Os11g15360, LOC_Os06g09560, LOC_Os01g17410, LOC_Os12g29660, LOC_Os02g12860, LOC_Os12g29230, LOC_Os01g12950, LOC_Os05g41720, LOC_Os08g24400, LOC_Os01g46110, LOC_Os08g04770, LOC_Os04g31720, LOC_Os08g35790, LOC_Os04g01950, LOC_Os11g14870, LOC_Os10g26280, LOC_Os10g11640, LOC_Os06g31230, LOC_Os08g10070, LOC_Os02g30080,
LOC_Os01g13550, LOC_Os02g35220, LOC_Os07g32960, LOC_Os06g10370, LOC_Os11g44440, LOC_Os02g14790, LOC_Os07g17470, LOC_Os01g35170, LOC_Os10g36270, LOC_Os09g04384, LOC_Os05g27760, LOC_Os12g34500, LOC_Os09g01020, LOC_Os01g73420, LOC_Os12g05620, LOC_Os04g57190, LOC_Os12g32050, LOC_Os12g32630, LOC_Os07g32850, LOC_Os04g24140, LOC_Os05g03200, LOC_Os03g14258, LOC_Os02g04890, LOC_Os08g42700, LOC_Os10g41829,
LOC_Os01g23770, LOC_Os03g22570, LOC_Os05g51790, LOC_Os12g32374, LOC_Os02g15830, LOC_Os06g11970, LOC_Os11g14940, LOC_Os01g35149, LOC_Os03g58900, LOC_Os12g27320, LOC_Os07g24630, LOC_Os04g23830, LOC_Os03g53400, LOC_Os02g32560, LOC_Os01g08180, LOC_Os01g43310, LOC_Os10g35250, LOC_Os07g27050, LOC_Os03g10770, LOC_Os07g15240, LOC_Os02g55310, LOC_Os07g32640, LOC_Os10g26730, LOC_Os02g09100, LOC_Os05g47970,
LOC_Os12g17840, LOC_Os08g15830, LOC_Os02g16760, LOC_Os02g07340, LOC_Os03g11630, LOC_Os06g40500, LOC_Os02g47060, LOC_Os12g30650, LOC_Os08g23100, LOC_Os02g06754, LOC_Os02g19340, LOC_Os08g31360, LOC_Os01g73230, LOC_Os02g30960, LOC_Os04g36630, LOC_Os07g24420, LOC_Os04g52700, LOC_Os11g46180, LOC_Os10g27120, LOC_Os01g08970, LOC_Os06g06550, LOC_Os08g14900, LOC_Os05g35810, LOC_Os11g27980, LOC_Os02g40630,
LOC_Os03g36770, LOC_Os12g35820, LOC_Os03g48150, LOC_Os12g05280, LOC_Os04g17100, LOC_Os05g41250, LOC_Os08g05430, LOC_Os02g09210, LOC_Os07g43980, LOC_Os11g38710, LOC_Os07g16090, LOC_Os10g26240, LOC_Os01g33650, LOC_Os03g34310, LOC_Os02g52580, LOC_Os07g30900, LOC_Os04g02890, LOC_Os04g59620, LOC_Os04g53160, LOC_Os08g31820, LOC_Os12g28480, LOC_Os08g29300, LOC_Os03g10420, LOC_Os07g48330, LOC_Os06g08380,
LOC_Os02g32590, LOC_Os10g35320, LOC_Os09g38300, LOC_Os10g16440, LOC_Os02g56010, LOC_Os02g34810, LOC_Os07g37420, LOC_Os07g09830, LOC_Os11g38550, ChrUn.fgenesh.gene.73, LOC_Os06g09600, LOC_Os03g60020, LOC_Os07g36390, LOC_Os01g11880, LOC_Os08g10400, LOC_Os04g39720, LOC_Os05g03000, LOC_Os08g13860, LOC_Os06g32460, LOC_Os12g03710, LOC_Os05g23398, LOC_Os05g08460, LOC_Os04g22970, LOC_Os10g12090, LOC_Os11g04740,
LOC_Os07g44000, LOC_Os04g49000, LOC_Os12g31880, LOC_Os07g04570, LOC_Os01g64740, LOC_Os03g04270, LOC_Os08g06410, LOC_Os03g21490, LOC_Os04g41030, LOC_Os08g38670, LOC_Os02g08544, LOC_Os01g32890, LOC_Os03g37050, LOC_Os04g35220, LOC_Os09g39810, LOC_Os11g44000, LOC_Os05g16670, LOC_Os11g29400, LOC_Os04g33020, LOC_Os09g27610, LOC_Os01g73130, LOC_Os01g01230, LOC_Os02g07740, LOC_Os11g08670, LOC_Os04g24840,
LOC_Os01g20140, LOC_Os05g17300, LOC_Os05g44550, LOC_Os12g03860, LOC_Os05g44922, LOC_Os03g55260, LOC_Os01g37550, LOC_Os08g33620, LOC_Os07g41710, LOC_Os01g13630, LOC_Os02g15594, LOC_Os03g56970, LOC_Os05g06028, LOC_Os06g46700, LOC_Os11g36450, LOC_Os06g29350, LOC_Os06g14710, LOC_Os12g07120, LOC_Os02g39390, LOC_Os01g19840, LOC_Os03g11220, LOC_Os10g06700, LOC_Os05g37680, LOC_Os03g60380, LOC_Os01g19350,
LOC_Os01g47310, LOC_Os01g69990, LOC_Os02g53100, LOC_Os05g44770, LOC_Os10g22900, LOC_Os06g34440, LOC_Os10g43030, LOC_Os09g18400, LOC_Os01g60750, LOC_Os02g54470, LOC_Os04g57540, LOC_Os01g47910, LOC_Os06g01980, LOC_Os12g37790, LOC_Os01g42470, LOC_Os02g27900, LOC_Os05g35820, LOC_Os07g07550, LOC_Os01g46200, LOC_Os10g01820, LOC_Os05g16210, LOC_Os01g43440, LOC_Os03g31340, LOC_Os09g10610, LOC_Os02g05320,
LOC_Os06g40440, LOC_Os12g05430, LOC_Os03g30590, LOC_Os06g10470, LOC_Os10g11384, LOC_Os01g22740, LOC_Os05g08940, LOC_Os03g62290, LOC_Os04g17120, LOC_Os01g49790, LOC_Os07g25500, LOC_Os03g63700, LOC_Os11g44430, LOC_Os04g32080, LOC_Os02g10794, LOC_Os07g27180, LOC_Os04g51560, LOC_Os03g62770, LOC_Os04g48580, LOC_Os01g11740, LOC_Os07g05690, LOC_Os01g69900, LOC_Os09g15310, LOC_Os02g43600, LOC_Os08g18070,
LOC_Os03g10780, LOC_Os02g10990, LOC_Os08g31769, LOC_Os01g25210, LOC_Os05g18150, LOC_Os03g36960, LOC_Os02g43920, LOC_Os12g06210, LOC_Os05g18780, LOC_Os02g04570, LOC_Os01g72880, LOC_Os03g46640, LOC_Os07g24160, LOC_Os06g28110, LOC_Os03g38090, LOC_Os12g07240, LOC_Os11g06420, LOC_Os05g42170, LOC_Os09g21860, LOC_Os07g03980, LOC_Os07g11050, LOC_Os04g41580, LOC_Os01g12880, LOC_Os11g26290, LOC_Os07g29200,
LOC_Os02g57570, LOC_Os11g35940, LOC_Os10g22330, LOC_Os01g48380, LOC_Os12g36130, LOC_Os03g51880, LOC_Os04g07170, LOC_Os01g56120, LOC_Os05g31420, LOC_Os01g11820, LOC_Os06g10300, LOC_Os06g28930, LOC_Os07g34410, LOC_Os04g36620, LOC_Os06g32630, LOC_Os07g08490, LOC_Os01g06454, LOC_Os05g18940, LOC_Os04g38330, LOC_Os11g29580, LOC_Os02g48650, LOC_Os06g36940, LOC_Os01g62945, LOC_Os02g03600, LOC_Os08g39170,
LOC_Os03g54890, LOC_Os02g53440, LOC_Os11g14750, LOC_Os04g13130, LOC_Os07g15500, LOC_Os08g01840, LOC_Os06g24390, LOC_Os11g42770, LOC_Os08g04160, LOC_Os09g33830, LOC_Os09g21510, LOC_Os06g11450, LOC_Os04g21700, LOC_Os08g03990, LOC_Os06g12680, LOC_Os03g55600, LOC_Os06g18150, LOC_Os08g10649, LOC_Os07g13580, LOC_Os07g42395, LOC_Os09g27980, LOC_Os02g39240, LOC_Os01g42140, LOC_Os03g55730, LOC_Os06g06410,
LOC_Os03g06139, LOC_Os01g14750, LOC_Os12g16730, LOC_Os07g14680, LOC_Os11g46880, LOC_Os08g25670, LOC_Os11g31820, LOC_Os04g08470, LOC_Os10g09590, LOC_Os07g29430, LOC_Os01g72270, LOC_Os10g04660, LOC_Os05g40650, LOC_Os02g27070, LOC_Os01g12270, LOC_Os06g32500, LOC_Os01g13350, LOC_Os12g08060, LOC_Os02g06990, LOC_Os11g26530, LOC_Os02g26940, LOC_Os12g10850, LOC_Os06g02660, LOC_Os06g22410, LOC_Os01g11020,
LOC_Os06g21150, LOC_Os10g05880, LOC_Os07g29760, LOC_Os06g25460, LOC_Os01g73970, LOC_Os05g09330, LOC_Os09g39100, LOC_Os11g11240, LOC_Os10g25590, LOC_Os12g36640, LOC_Os05g05860, LOC_Os09g12020, LOC_Os02g50290, LOC_Os05g32170, LOC_Os06g45950, LOC_Os01g34810, LOC_Os03g02280, LOC_Os01g13150, LOC_Os06g14940, LOC_Os05g14580, LOC_Os11g25130, LOC_Os12g34820, LOC_Os09g35720, LOC_Os01g61530, LOC_Os08g08080,
LOC_Os11g43770, LOC_Os07g47420, LOC_Os03g17340, LOC_Os07g38370, LOC_Os10g01710, LOC_Os11g08940, LOC_Os01g69270, LOC_Os06g06690, LOC_Os04g24600, LOC_Os05g38740, LOC_Os06g46799, LOC_Os10g13360, LOC_Os07g06720, LOC_Os08g36660, LOC_Os10g29690, LOC_Os02g34030, LOC_Os08g03790, LOC_Os02g12220, LOC_Os09g01310, LOC_Os02g08540, LOC_Os01g17330, LOC_Os09g26280, LOC_Os07g17930, LOC_Os04g54410, LOC_Os08g17870,
LOC_Os11g19050, LOC_Os05g30080, LOC_Os10g41070, LOC_Os06g31210, LOC_Os02g46780, LOC_Os09g15740, LOC_Os08g16050, LOC_Os07g38940, LOC_Os12g29970, ChrUn.fgenesh.gene.83, LOC_Os11g26950, LOC_Os03g62760, LOC_Os06g17950, LOC_Os01g11790, LOC_Os06g10430, LOC_Os08g02680, LOC_Os03g06870, LOC_Os04g01110, LOC_Os03g41740, LOC_Os11g29540, LOC_Os08g35800, LOC_Os07g47280, LOC_Os04g58130, LOC_Os03g16730, LOC_Os10g01800,
LOC_Os07g13900, LOC_Os11g45550, LOC_Os10g27060, LOC_Os05g42420, LOC_Os03g24290, LOC_Os07g26410, LOC_Os01g42280, LOC_Os01g13670, LOC_Os12g05340, LOC_Os09g39320, LOC_Os05g33770, LOC_Os10g33874, LOC_Os12g01640, LOC_Os01g54390, LOC_Os05g51650, LOC_Os08g42380, LOC_Os01g38030, LOC_Os04g10360, LOC_Os05g18120, LOC_Os09g16070, LOC_Os11g36670, LOC_Os05g49230, LOC_Os01g63910, LOC_Os03g22510, LOC_Os02g02770,
LOC_Os01g74610, LOC_Os10g26290, LOC_Os07g16590, LOC_Os02g09780, LOC_Os08g20644, LOC_Os01g29590, LOC_Os07g42140, LOC_Os10g09240, LOC_Os02g56850, LOC_Os03g38150, LOC_Os05g38320, LOC_Os05g27440, LOC_Os04g33080, LOC_Os03g31620, LOC_Os09g32972, LOC_Os03g05520, LOC_Os01g12464, LOC_Os12g44190, LOC_Os07g05160, LOC_Os05g28870, LOC_Os02g48670, LOC_Os12g03094, LOC_Os02g29520, LOC_Os02g29500, LOC_Os03g06760,
LOC_Os01g18230, LOC_Os01g09060, LOC_Os09g15590, LOC_Os11g07680, LOC_Os03g02210, LOC_Os01g49290, LOC_Os04g30070, LOC_Os02g10000, LOC_Os09g30310, LOC_Os06g06670, LOC_Os07g25830, LOC_Os06g39590, LOC_Os11g34410, LOC_Os04g30080, LOC_Os09g27570, LOC_Os01g67640, LOC_Os03g41662, LOC_Os03g37060, LOC_Os01g63330, LOC_Os05g18970, LOC_Os01g34360, LOC_Os04g53544, LOC_Os10g08980, LOC_Os05g05330, LOC_Os10g29840,
LOC_Os07g12270, LOC_Os02g32430, LOC_Os02g49960, LOC_Os10g33460, LOC_Os09g23399, LOC_Os11g44030, LOC_Os09g34130, LOC_Os01g01540, LOC_Os05g32070, LOC_Os02g45770, LOC_Os04g41920, LOC_Os10g10230, LOC_Os09g19990, LOC_Os03g22780, LOC_Os01g50120, LOC_Os01g41850, LOC_Os09g06330, LOC_Os02g01810, LOC_Os02g01480, LOC_Os08g42040, LOC_Os09g24910, LOC_Os03g11200, LOC_Os07g39540, LOC_Os02g48530, LOC_Os10g23884,
LOC_Os03g44340, LOC_Os01g51690, LOC_Os09g24550, LOC_Os11g09474, LOC_Os11g39240, LOC_Os09g11090, LOC_Os08g03390, LOC_Os03g19880, LOC_Os08g06070, LOC_Os11g04274, LOC_Os07g07360, LOC_Os07g25410, LOC_Os10g38460, LOC_Os11g31930, LOC_Os07g33210, LOC_Os06g16170, LOC_Os09g14890, LOC_Os08g40350, LOC_Os01g34614, LOC_Os07g20170, LOC_Os03g50570, LOC_Os03g19030, LOC_Os02g24390, LOC_Os11g44150, LOC_Os07g13930,
LOC_Os04g20180, LOC_Os10g33790, LOC_Os06g03370, LOC_Os07g48640, LOC_Os07g24170, LOC_Os11g34710, LOC_Os12g27500, LOC_Os01g39080, LOC_Os04g33620, LOC_Os08g33154, LOC_Os01g12500, LOC_Os08g17770, LOC_Os03g51490, LOC_Os02g17340, LOC_Os11g18630, LOC_Os11g15120, LOC_Os08g01980, LOC_Os05g10230, LOC_Os07g33280, LOC_Os05g30840, LOC_Os04g32460, LOC_Os12g35270, LOC_Os09g09650, LOC_Os12g37080, LOC_Os08g02530,
LOC_Os09g28250, LOC_Os03g19140, LOC_Os03g46540, LOC_Os10g05010, LOC_Os03g23935, LOC_Os03g04750, LOC_Os12g32960, LOC_Os05g15620, LOC_Os07g37390, LOC_Os01g19970, LOC_Os05g01030, LOC_Os10g08640, LOC_Os02g57090, LOC_Os07g39750, LOC_Os07g43600, LOC_Os06g22170, LOC_Os09g27380, LOC_Os11g02740, LOC_Os07g36910, LOC_Os03g61610, LOC_Os03g40800, LOC_Os02g13600, LOC_Os02g39090, LOC_Os01g07320, LOC_Os06g47610,
LOC_Os09g22080, LOC_Os04g08160, LOC_Os02g14380, LOC_Os06g13580, LOC_Os02g45470, LOC_Os09g18040, LOC_Os06g45930, LOC_Os03g37460, LOC_Os10g08180, LOC_Os10g33200, LOC_Os08g38790, LOC_Os06g47290, LOC_Os06g38056, LOC_Os01g26100, LOC_Os11g36460, LOC_Os07g19330, LOC_Os08g33700, LOC_Os01g06330, LOC_Os04g27570, LOC_Os07g02960, LOC_Os05g20304, LOC_Os06g11850, LOC_Os03g60400, LOC_Os04g15790, LOC_Os02g18820,
LOC_Os12g12080, LOC_Os10g02470, LOC_Os11g05460, LOC_Os09g38740, LOC_Os11g05300, LOC_Os07g48850, LOC_Os03g57730, LOC_Os01g52880, LOC_Os12g36310, LOC_Os11g32520, LOC_Os10g38080, LOC_Os11g28990, LOC_Os02g38050, LOC_Os06g28560, LOC_Os05g24680, LOC_Os03g37700, LOC_Os10g06740, LOC_Os11g37610, LOC_Os02g47580, LOC_Os07g04310, LOC_Os03g19560, LOC_Os02g55440, LOC_Os02g16544, LOC_Os01g09246, LOC_Os07g48700,
LOC_Os11g28170, LOC_Os09g06990, LOC_Os09g38400, LOC_Os02g01990, LOC_Os03g19120, LOC_Os02g19000, LOC_Os08g07530, LOC_Os01g16230, LOC_Os06g46870, LOC_Os06g21290, LOC_Os10g34750, LOC_Os01g40094, LOC_Os06g13650, LOC_Os05g04060, LOC_Os03g63920, LOC_Os02g36505, LOC_Os07g31650, LOC_Os01g35830, LOC_Os02g20140, LOC_Os03g21940, LOC_Os01g64480, LOC_Os12g01110, LOC_Os06g08350, LOC_Os12g30500, LOC_Os08g28780,
LOC_Os11g10340, LOC_Os01g58810, LOC_Os02g31190, LOC_Os01g07600, LOC_Os08g42430, LOC_Os02g29390, LOC_Os01g39960, LOC_Os03g02700, LOC_Os10g41810, LOC_Os01g68240, LOC_Os01g35110, LOC_Os05g33610, LOC_Os01g42400, LOC_Os08g36960, LOC_Os08g34120, LOC_Os04g08749, LOC_Os01g15800, LOC_Os06g36370, LOC_Os07g04150, LOC_Os08g03450, LOC_Os11g12190, LOC_Os10g03300, LOC_Os08g19210, LOC_Os01g73380, LOC_Os11g11350,
LOC_Os03g55930, LOC_Os12g37740, LOC_Os05g23430, LOC_Os06g34950, LOC_Os02g08520, LOC_Os06g44370, LOC_Os03g38750, LOC_Os07g19030, LOC_Os04g21430, LOC_Os07g08780, LOC_Os03g55014, LOC_Os05g30140, LOC_Os04g43610, LOC_Os04g52570, LOC_Os12g03440, LOC_Os08g09350, LOC_Os03g58710, LOC_Os01g45120, LOC_Os02g11650, LOC_Os07g35680, LOC_Os04g54190, LOC_Os12g18260, LOC_Os06g08460, LOC_Os10g06910, LOC_Os03g25380,
LOC_Os07g25570, LOC_Os12g36250, LOC_Os02g56130, LOC_Os04g53170, LOC_Os01g02320, LOC_Os02g28820, LOC_Os08g30460, LOC_Os03g01970, LOC_Os06g40130, LOC_Os05g01950, LOC_Os04g05580, LOC_Os05g07950, LOC_Os07g43180, LOC_Os07g16280, LOC_Os12g19100, LOC_Os10g29720, LOC_Os01g48760, LOC_Os11g26860, LOC_Os07g40520, LOC_Os11g25980, LOC_Os03g37970, LOC_Os03g58160, LOC_Os02g09670, LOC_Os06g41520, LOC_Os08g02130,
LOC_Os07g07030, LOC_Os05g33290, LOC_Os10g21620, LOC_Os02g15885, LOC_Os09g33559, LOC_Os03g52475, LOC_Os06g30250, LOC_Os04g05330, LOC_Os03g61600, LOC_Os06g07780, LOC_Os12g22600, LOC_Os05g04030, LOC_Os07g12220, LOC_Os07g08170, LOC_Os02g55010, LOC_Os04g45620, LOC_Os06g48170, LOC_Os06g51350, LOC_Os01g01500, LOC_Os06g36160, LOC_Os11g38130, LOC_Os11g26130, LOC_Os02g09890, LOC_Os05g04650, LOC_Os10g22080,
LOC_Os05g14820, LOC_Os10g36190, LOC_Os01g72870, LOC_Os04g58780, LOC_Os05g40880, LOC_Os12g43770, LOC_Os01g46900, LOC_Os02g56770, LOC_Os06g06260, LOC_Os11g33330, LOC_Os02g54540, LOC_Os10g02509, LOC_Os01g59940, LOC_Os03g43980, LOC_Os12g06090, LOC_Os05g45340, LOC_Os12g12970, LOC_Os03g50480, LOC_Os09g35830, LOC_Os10g23004, LOC_Os04g35760, LOC_Os10g39980, LOC_Os12g42230, LOC_Os06g07860, LOC_Os03g24280,
LOC_Os01g61870, LOC_Os01g34970, LOC_Os01g65840, LOC_Os08g04440, LOC_Os05g40580, LOC_Os06g15750, LOC_Os03g49690, LOC_Os07g37970, LOC_Os09g10020, KIN14I, LOC_Os10g16930, LOC_Os09g22280, LOC_Os12g07590, LOC_Os06g51250, LOC_Os04g04930, LOC_Os10g37430, LOC_Os06g40620, LOC_Os05g38730, LOC_Os01g15790, LOC_Os05g06150, LOC_Os01g68260, LOC_Os11g41700, ChrSy.fgenesh.gene.20, LOC_Os01g60000, LOC_Os03g34270,
LOC_Os12g31520, LOC_Os10g39640, LOC_Os03g59560, LOC_Os10g42760, LOC_Os11g01860, LOC_Os04g19570, LOC_Os04g07010, LOC_Os07g23910, LOC_Os06g19730, LOC_Os12g16040, LOC_Os08g08420, LOC_Os07g26890, LOC_Os06g37440, LOC_Os03g41050, LOC_Os03g06950, LOC_Os05g34810, LOC_Os05g27920, LOC_Os12g31290, LOC_Os07g04750, LOC_Os01g42110, LOC_Os03g15600, LOC_Os01g45850, LOC_Os02g57180, LOC_Os03g13500, LOC_Os11g37340,
LOC_Os02g21540, LOC_Os05g44290, LOC_Os04g05150, LOC_Os08g08400, LOC_Os07g35230, LOC_Os04g53440, LOC_Os09g02420, LOC_Os04g56350, LOC_Os02g48850, LOC_Os07g29700, LOC_Os04g13750, LOC_Os04g50172, LOC_Os05g18840, LOC_Os02g36860, LOC_Os11g45580, LOC_Os10g09290, LOC_Os12g36520, LOC_Os02g09060, LOC_Os02g34540, LOC_Os03g38930, LOC_Os09g38720, LOC_Os11g33210, LOC_Os02g57910, LOC_Os01g38910, LOC_Os11g40480,
LOC_Os08g33800, LOC_Os12g37669, LOC_Os08g42550, LOC_Os12g32300, LOC_Os07g34880, LOC_Os06g44820, LOC_Os05g30920, LOC_Os04g41220, LOC_Os02g36500, LOC_Os09g34000, LOC_Os05g34660, LOC_Os08g24110, LOC_Os02g14830, LOC_Os01g73460, LOC_Os10g09900, LOC_Os11g07370, LOC_Os09g32140, LOC_Os04g50910, LOC_Os06g07800, LOC_Os08g23600, LOC_Os02g04010, LOC_Os09g08180, LOC_Os01g17980, LOC_Os03g55540, LOC_Os11g35320,
LOC_Os01g19529, LOC_Os06g24070, LOC_Os12g32520, LOC_Os05g11380, LOC_Os12g23930, LOC_Os08g38950, LOC_Os04g51800, LOC_Os05g06790, LOC_Os06g51370, LOC_Os03g57830, LOC_Os04g52420, LOC_Os05g40730, LOC_Os09g04200, LOC_Os12g15505, LOC_Os12g22640, LOC_Os04g42460, LOC_Os08g37290, LOC_Os06g11830, LOC_Os06g13420, LOC_Os03g55094, LOC_Os03g19690, LOC_Os01g05770, LOC_Os12g29350, LOC_Os06g37630, LOC_Os11g38959,
LOC_Os06g11110, LOC_Os02g02850, LOC_Os03g03870, LOC_Os03g32314, LOC_Os08g03810, LOC_Os01g39150, LOC_Os06g22860, LOC_Os05g46320, LOC_Os05g22370, LOC_Os11g14400, LOC_Os03g58940, LOC_Os04g53660, LOC_Os06g19095, LOC_Os01g14440, LOC_Os04g13710, LOC_Os06g36230, LOC_Os04g11720, LOC_Os03g05600, LOC_Os01g59680, LOC_Os07g12640, LOC_Os02g02290, LOC_Os04g44550, LOC_Os04g23710, LOC_Os09g17750, LOC_Os01g31830

Regulon: LOC_Os02g55380 targets
